glycerophosphodiester degradation

Organism: Capsella grandiflora
Source: CgrandifloraCyc enzyme list, placed on PMN pathways by enzyme name (computationally predicted pathway/genome database)

Steps:
1. an sn-glycerol 3-phosphate + H2O => an alcohol + sn-glycerol 3-phosphate + H+ (EC 3.1.4.46; GLYCPDIESTER-RXN)
   enzyme: glycerophosphoryl diester phosphodiesterase, encoded by Cagra.1561s0065, Cagra.3706s0043, Cagra.9063s0002, Cagra.1914s0016, Cagra.6942s0001, Cagra.0792s0001, Cagra.0891s0012, Cagra.0147s0010, Cagra.1595s0024, Cagra.0316s0015, Cagra.1696s0011, Cagra.1595s0025, Cagra.4043s0001, Cagra.1595s0026, Cagra.1365s0009, Cagra.2848s0090, Cagra.3138s0010, Cagra.3132s0009, Cagra.17854s0001
2. an electron-transfer quinone + sn-glycerol 3-phosphate [in] => an electron-transfer quinol + glycerone phosphate [in] (EC 1.1.5.3; RXN-15745; location: inner membrane (sensu Gram-negative Bacteria))
   no enzyme is linked to this step in the database

Genes (19): Cagra.1561s0065, Cagra.3706s0043, Cagra.9063s0002, Cagra.1914s0016, Cagra.6942s0001, Cagra.0792s0001, Cagra.0891s0012, Cagra.0147s0010, Cagra.1595s0024, Cagra.0316s0015, Cagra.1696s0011, Cagra.1595s0025, Cagra.4043s0001, Cagra.1595s0026, Cagra.1365s0009, Cagra.2848s0090, Cagra.3138s0010, Cagra.3132s0009, Cagra.17854s0001

Identifier: PWY-6952
Pathway class: Glycerol Degradation
Linked pathways: glycerone phosphate -> glycolysis I (from glucose 6-phosphate)
Evidence in the reference record: experimental

Summary (from the reference record of this pathway):
Escherichia coli K12 possesses two systems the salvage of glycerophosphoryl diesters, the Glp system and the Ugp system.

In the Glp system, the glpQ gene encodes a periplasmic glycerophosphoryl diester phosphodiesterase (periplasmic GDP) which hydrolyzes deacylated phospholipids to an alcohol and sn-glycerol 3-phosphate. The latter is then transported into the cell by the GlpT transporter. Periplasmic GDP is specific for the glycerophospho- moiety of the substrate, while the alcohol can be any one of several alcohols. This provides the cell with the capability of channeling a wide variety of glycerophosphodiesters into the glpQT-encoded dissimilatory system.

In the Ugp system the diesters are hydrolyzed during transport at the cytoplasmic side of the inner membrane to sn-glycerol 3-phosphate and an alcohol by a cytoplasmic GDP, an enzyme encoded by the ugpQ gene. The Ugp system is induced when the cells are starved for inorganic phospate, which is generates phosphate by the system [PMID 1851953].

In Escherichia coli sn-glycerol 3-phosphate can be further metabolized to glycerone phosphate by either of two membrane-bound enzymes, depending on the growth conditions. The presumed role of this process is the salvage of glycerol and glycerol phosphates generated by the breakdown of phospholipids and triacylglycerol. Under aerobic conditions, a homodimeric aerobic glycerol-3-P dehydrogenase (encoded by the glpD gene) is produced, which can accept either oxygen or nitrate as the electron acceptor [PMID 340460]. Under anaerobic conditions, a different glycerol-3-P dehydrogenase is preferentially expressed. This tri-heteromeric protein complex, which is encoded by the glpACB operon, channels the electrons from sn-glycerol 3-phosphate to either fumarate or nitrate [PMID 3286606].
